One subsystem of AGORA2 Ruminococcus gauvreauii DSM 19829, a genome-scale metabolic model of Ruminococcus gauvreauii DSM 19829, version 2.01: 7 reactions and 16 genes.

1. D-Fructose 1-Phosphate D-Glyceraldehyde-3-Phosphate-Lyase, EC 4.1.2.13
   D-Fructose 1-phosphate <-> Dihydroxyacetone phosphate + D-Glyceraldehyde  (cytosol)
   Genes: g.207264.CDS.190 or g.207264.CDS.2991 or g.207264.CDS.2272 or g.207264.CDS.3593 or g.207264.CDS.3069
   Rhea 30854; KEGG R02568; MetaNetX MNXR99460

2. Triokinase, EC 2.7.1.28
   ATP + D-Glyceraldehyde -> ADP + Glyceraldehyde 3-phosphate + H+  (cytosol)
   Genes: g.207264.CDS.1302
   KEGG R01059; MetaNetX MNXR104940

3. Fucokinase, EC 2.7.1.52
   ATP + L-fucose -> ADP + L-Fucose 1-phosphate + H+  (cytosol)
   Genes: g.207264.CDS.3121 or g.207264.CDS.2772
   MetaNetX MNXR99595

4. mannitol-1-phosphate 5-dehydrogenase, EC 1.1.1.17
   D-Mannitol 1-phosphate + NAD+ <-> D-Fructose 6-phosphate + H+ + NADH  (cytosol)
   MetaNetX MNXR83262

5. D-Sorbitol Dehydrogenase (D-Fructose Producing), EC 1.1.1.14, 1.1.1.15
   NAD+ + D-glucitol -> D-Fructose + H+ + NADH  (cytosol)
   Genes: g.207264.CDS.1840 or g.207264.CDS.2492 or g.207264.CDS.1992 or g.207264.CDS.2480 or g.207264.CDS.3274
   KEGG R00875; MetaNetX MNXR104283

6. Hexokinase (D-Fructose:ATP), EC 2.7.1.1, 2.7.1.4
   ATP + D-Fructose -> ADP + D-Fructose 6-phosphate + H+  (cytosol)
   Genes: g.207264.CDS.1551 or g.207264.CDS.1247
   KEGG R00867; MetaNetX MNXR100614

7. xylose isomerase, EC 5.3.1.5
   D-glucose <-> D-Fructose  (cytosol)
   Genes: g.207264.CDS.882
   MetaNetX MNXR93649

Subsystem: Fructose and mannose metabolism